Organism: Aporhodopirellula sallentina SM41. Proteins placed by automatic annotation (unreviewed entries).

Sub-pathway: malonyl-CoA from acetyl-CoA
Step 1 of 1: biotin carboxylase (EC 6.3.4.14). Genes: RSSM_03884 (M5U9Y7)
  N(6)-biotinyl-L-lysyl-[protein] + hydrogencarbonate + ATP = N(6)-carboxybiotinyl-L-lysyl-[protein] + ADP + phosphate + H(+) [RHEA:13501]
Step 1 of 1: acetyl-CoA carboxytransferase (EC 2.1.3.15). Genes: accA (RSSM_03791, M5TZZ5), accD (RSSM_04428, M5U8D0)
  N(6)-carboxybiotinyl-L-lysyl-[protein] + acetyl-CoA = N(6)-biotinyl-L-lysyl-[protein] + malonyl-CoA [RHEA:54728]

Pathway: malonyl-CoA biosynthesis (lipid metabolism) in Aporhodopirellula sallentina SM41.
